A KEGG organism pathway
Organism: Streptomyces drozdowiczii (Prokaryotes > Bacteria > Actinomycetota > Streptomyces)
The steps and any description are KEGG's general ones. This genome's genes are matched to them by orthology.

Reaction sequence 1
1. 5-Phospho-alpha-D-ribose 1-diphosphate + L-Glutamine => 5-Phosphoribosylamine. 5-Phosphoribosylamine + Diphosphate + L-Glutamate <=> L-Glutamine + 5-Phospho-alpha-D-ribose 1-diphosphate + H2O (R01072, EC 2.4.2.14). Catalysed by amidophosphoribosyltransferase: purF (NEH16_15070).
2. 5-Phosphoribosylamine => 5'-Phosphoribosylglycinamide. ATP + 5-Phosphoribosylamine + Glycine <=> ADP + Orthophosphate + 5'-Phosphoribosylglycinamide (R04144, EC 6.3.4.13). Catalysed by phosphoribosylamine---glycine ligase: purD (NEH16_15160).
3. 5'-Phosphoribosylglycinamide => 5'-Phosphoribosyl-N-formylglycinamide. 10-Formyltetrahydrofolate + 5'-Phosphoribosylglycinamide <=> Tetrahydrofolate + 5'-Phosphoribosyl-N-formylglycinamide (R04325, EC 2.1.2.2). Catalysed by phosphoribosylglycinamide formyltransferase 1: purN (NEH16_12090).
4. 5'-Phosphoribosyl-N-formylglycinamide => 2-(Formamido)-N1-(5'-phosphoribosyl)acetamidine. ATP + 5'-Phosphoribosyl-N-formylglycinamide + L-Glutamine + H2O <=> ADP + Orthophosphate + 2-(Formamido)-N1-(5'-phosphoribosyl)acetamidine + L-Glutamate (R04463, EC 6.3.5.3). Catalysed by phosphoribosylformylglycinamidine synthase subunit PurS: purS (NEH16_15100); phosphoribosylformylglycinamidine synthase subunit PurQ / glutaminase: purQ (NEH16_15095); phosphoribosylformylglycinamidine synthase subunit PurL: purL (NEH16_15090).
5. 2-(Formamido)-N1-(5'-phosphoribosyl)acetamidine => Aminoimidazole ribotide. ATP + 2-(Formamido)-N1-(5'-phosphoribosyl)acetamidine <=> ADP + Orthophosphate + Aminoimidazole ribotide (R04208, EC 6.3.3.1). Catalysed by phosphoribosylformylglycinamidine cyclo-ligase: purM (NEH16_15065).
6. Aminoimidazole ribotide => 5-Carboxyamino-1-(5-phospho-D-ribosyl)imidazole. ATP + Aminoimidazole ribotide + HCO3- <=> ADP + Orthophosphate + 5-Carboxyamino-1-(5-phospho-D-ribosyl)imidazole (R07404, EC 6.3.4.18). Catalysed by 5-(carboxyamino)imidazole ribonucleotide synthase: NEH16_19375.
7. 5-Carboxyamino-1-(5-phospho-D-ribosyl)imidazole <=> 1-(5-Phospho-D-ribosyl)-5-amino-4-imidazolecarboxylate (R07405, EC 5.4.99.18). Catalysed by 5-(carboxyamino)imidazole ribonucleotide mutase: purE (NEH16_19380).
8. 1-(5-Phospho-D-ribosyl)-5-amino-4-imidazolecarboxylate <=> 1-(5'-Phosphoribosyl)-5-amino-4-(N-succinocarboxamide)-imidazole. ATP + 1-(5-Phospho-D-ribosyl)-5-amino-4-imidazolecarboxylate + L-Aspartate <=> ADP + Orthophosphate + 1-(5'-Phosphoribosyl)-5-amino-4-(N-succinocarboxamide)-imidazole (R04591, EC 6.3.2.6). Catalysed by phosphoribosylaminoimidazole-succinocarboxamide synthase: NEH16_15145.
9. 1-(5'-Phosphoribosyl)-5-amino-4-(N-succinocarboxamide)-imidazole <=> 1-(5'-Phosphoribosyl)-5-amino-4-imidazolecarboxamide. 1-(5'-Phosphoribosyl)-5-amino-4-(N-succinocarboxamide)-imidazole <=> Fumarate + 1-(5'-Phosphoribosyl)-5-amino-4-imidazolecarboxamide (R04559, EC 4.3.2.2). Catalysed by adenylosuccinate lyase: purB (NEH16_27650).
10. 1-(5'-Phosphoribosyl)-5-amino-4-imidazolecarboxamide => 1-(5'-Phosphoribosyl)-5-formamido-4-imidazolecarboxamide. 10-Formyltetrahydrofolate + 1-(5'-Phosphoribosyl)-5-amino-4-imidazolecarboxamide <=> Tetrahydrofolate + 1-(5'-Phosphoribosyl)-5-formamido-4-imidazolecarboxamide (R04560, EC 2.1.2.3). Catalysed by phosphoribosylaminoimidazolecarboxamide formyltransferase / IMP cyclohydrolase: purH (NEH16_12085).
11. 1-(5'-Phosphoribosyl)-5-formamido-4-imidazolecarboxamide <=> IMP. IMP + H2O <=> 1-(5'-Phosphoribosyl)-5-formamido-4-imidazolecarboxamide (R01127, EC 3.5.4.10). Catalysed by phosphoribosylaminoimidazolecarboxamide formyltransferase / IMP cyclohydrolase: purH.

Reaction sequence 2 (genes listed for only part of it)
1. AMP => IMP. Reaction R00181. No gene is listed for this step.
2. IMP => Inosine. IMP + H2O <=> Inosine + Orthophosphate (R01126, EC 3.1.3.5). Catalysed by 5'-nucleotidase: NEH16_14655; 5'-nucleotidase: NEH16_20460.
3. From the substrate of step 1: AMP => Adenosine. AMP + H2O <=> Adenosine + Orthophosphate (R00183, EC 3.1.3.5). Catalysed by 5'-nucleotidase: NEH16_14655; 5'-nucleotidase: NEH16_20460.
4. Adenosine => Inosine. Adenosine + H2O <=> Inosine + Ammonia (R01560, EC 3.5.4.4). Catalysed by adenosine deaminase: NEH16_08905, NEH16_11770; purine-nucleoside/S-methyl-5'-thioadenosine phosphorylase / adenosine deaminase: pgeF (NEH16_23725).
5. Inosine <=> Hypoxanthine. Inosine + Orthophosphate <=> Hypoxanthine + alpha-D-Ribose 1-phosphate (R01863, EC 2.4.2.1). Catalysed by purine-nucleoside phosphorylase: NEH16_11695; purine-nucleoside/S-methyl-5'-thioadenosine phosphorylase / adenosine deaminase: pgeF.
6. Hypoxanthine => Xanthine. Hypoxanthine + NAD+ + H2O <=> Xanthine + NADH + H+ (R01768, EC 1.17.1.4). Catalysed by xanthine dehydrogenase YagR molybdenum-binding subunit: NEH16_01655, NEH16_29310; xanthine dehydrogenase YagS FAD-binding subunit: NEH16_01660, NEH16_29305; xanthine dehydrogenase YagT iron-sulfur-binding subunit: NEH16_01665, NEH16_29300.
7. Xanthine => Urate. Xanthine + NAD+ + H2O <=> Urate + NADH + H+ (R02103, EC 1.17.1.4). Catalysed by xanthine dehydrogenase YagR molybdenum-binding subunit: NEH16_01655, NEH16_29310; xanthine dehydrogenase YagS FAD-binding subunit: NEH16_01660, NEH16_29305; xanthine dehydrogenase YagT iron-sulfur-binding subunit: NEH16_01665, NEH16_29300.

Reaction sequence 3
1. IMP => N6-(1,2-Dicarboxyethyl)-AMP. GTP + IMP + L-Aspartate <=> GDP + Orthophosphate + N6-(1,2-Dicarboxyethyl)-AMP (R01135, EC 6.3.4.4). Catalysed by adenylosuccinate synthase: NEH16_16920.
2. N6-(1,2-Dicarboxyethyl)-AMP => AMP. N6-(1,2-Dicarboxyethyl)-AMP <=> Fumarate + AMP (R01083, EC 4.3.2.2). Catalysed by adenylosuccinate lyase: purB.
3. AMP <=> ADP. ATP + AMP <=> 2 ADP (R00127, EC 2.7.4.3). Catalysed by adenylate kinase: NEH16_12585.
4. ADP <=> ATP. ATP + NDP <=> ADP + Nucleoside triphosphate (R00331, EC 2.7.4.6). Catalysed by nucleoside-diphosphate kinase: ndk (NEH16_21400).

Reaction sequence 4
1. ADP => dADP. dADP + Thioredoxin disulfide + H2O <=> Thioredoxin + ADP (R02017, EC 1.17.4.1). Catalysed by ribonucleoside-diphosphate reductase alpha chain: NEH16_07445; ribonucleoside-diphosphate reductase beta chain: NEH16_10275.
2. dADP <=> dATP. ATP + dADP <=> ADP + dATP (R01137, EC 2.7.4.6). Catalysed by nucleoside-diphosphate kinase: ndk.
3. New starting compound: GDP => dGDP. dGDP + Thioredoxin disulfide + H2O <=> GDP + Thioredoxin (R02019, EC 1.17.4.1). Catalysed by ribonucleoside-diphosphate reductase alpha chain: NEH16_07445; ribonucleoside-diphosphate reductase beta chain: NEH16_10275.
4. dGDP <=> dGTP. ATP + dGDP <=> ADP + dGTP (R01857, EC 2.7.4.6). Catalysed by nucleoside-diphosphate kinase: ndk.
5. New starting compound: CDP => dCDP. dCDP + Thioredoxin disulfide + H2O <=> Thioredoxin + CDP (R02024, EC 1.17.4.1). Catalysed by ribonucleoside-diphosphate reductase alpha chain: NEH16_07445; ribonucleoside-diphosphate reductase beta chain: NEH16_10275.
6. dCDP => dCTP. ATP + dCDP <=> ADP + dCTP (R02326, EC 2.7.4.6). Catalysed by nucleoside-diphosphate kinase: ndk.
7. New starting compound: UDP => dUDP. dUDP + Thioredoxin disulfide + H2O <=> Thioredoxin + UDP (R02018, EC 1.17.4.1). Catalysed by ribonucleoside-diphosphate reductase alpha chain: NEH16_07445; ribonucleoside-diphosphate reductase beta chain: NEH16_10275.
8. dUDP => dUTP. ATP + dUDP <=> ADP + dUTP (R02331, EC 2.7.4.6). Catalysed by nucleoside-diphosphate kinase: ndk.

Reaction sequence 5 (genes listed for only part of it)
1. Xanthine => Urate. Reaction R02103 (NEH16_01655, NEH16_29310, NEH16_01660, NEH16_29305, NEH16_01665, NEH16_29300), as in step 7 of reaction sequence 2.
2. Urate => 5-Hydroxyisourate. Urate + Oxygen + H2O <=> 5-Hydroxyisourate + Hydrogen peroxide (R02106, EC 1.7.3.3). Catalysed by urate oxidase: pucL (NEH16_04945).
3. 5-Hydroxyisourate => 5-Hydroxy-2-oxo-4-ureido-2,5-dihydro-1H-imidazole-5-carboxylate. Reaction R06601. No gene is listed for this step.
4. 5-Hydroxy-2-oxo-4-ureido-2,5-dihydro-1H-imidazole-5-carboxylate => (S)-Allantoin. 5-Hydroxy-2-oxo-4-ureido-2,5-dihydro-1H-imidazole-5-carboxylate <=> (S)-Allantoin + CO2 (R06604, EC 4.1.1.97). Catalysed by 2-oxo-4-hydroxy-4-carboxy-5-ureidoimidazoline decarboxylase: uraD (NEH16_04955), NEH16_11955.
5. (S)-Allantoin <=> Allantoate. (S)-Allantoin + H2O <=> Allantoate (R02425, EC 3.5.2.5). Catalysed by allantoinase: allB (NEH16_04830).
6. Allantoate <=> Urea. Allantoate + H2O <=> (S)-Ureidoglycolate + Urea (R02422, EC 3.5.3.4). Catalysed by allantoicase: alc (NEH16_04825), alc (NEH16_21215).

Reaction sequence 6 (genes listed for only part of it)
1. IMP => Xanthosine 5'-phosphate. IMP + NAD+ + H2O <=> Xanthosine 5'-phosphate + NADH + H+ (R01130, EC 1.1.1.205). Catalysed by IMP dehydrogenase: NEH16_12275, guaB (NEH16_12280).
2. Xanthosine 5'-phosphate => GMP. ATP + Xanthosine 5'-phosphate + Ammonia <=> AMP + Diphosphate + GMP (R01230, EC 6.3.5.2). Catalysed by GMP synthase (glutamine-hydrolysing): guaA (NEH16_12220). Alternatively: ATP + Xanthosine 5'-phosphate + L-Glutamine + H2O <=> AMP + Diphosphate + GMP + L-Glutamate (R01231, EC 6.3.5.2). Catalysed by GMP synthase (glutamine-hydrolysing): guaA.
3. GMP <=> GDP. Reaction R00332. No gene is listed for this step.
4. GDP <=> GTP. ATP + GDP <=> ADP + GTP (R00330, EC 2.7.4.6). Catalysed by nucleoside-diphosphate kinase: ndk.

Reaction sequence 7 (genes listed for only part of it)
1. GMP => Guanosine. GMP + H2O <=> Guanosine + Orthophosphate (R01227, EC 3.1.3.5). Catalysed by 5'-nucleotidase: NEH16_14655; 5'-nucleotidase: NEH16_20460.
2. Guanosine <=> Guanine. Guanosine + Orthophosphate <=> Guanine + alpha-D-Ribose 1-phosphate (R02147, EC 2.4.2.1). Catalysed by purine-nucleoside phosphorylase: NEH16_11695; purine-nucleoside/S-methyl-5'-thioadenosine phosphorylase / adenosine deaminase: pgeF.
3. Guanine => Xanthine. Reaction R01676. No gene is listed for this step.
4. Xanthine => Urate. Reaction R02103 (NEH16_01655, NEH16_29310, NEH16_01660, NEH16_29305, NEH16_01665, NEH16_29300), as in step 7 of reaction sequence 2.

Further reactions
* D-Ribose 5-phosphate => 5-Phospho-alpha-D-ribose 1-diphosphate. ATP + D-Ribose 5-phosphate <=> AMP + 5-Phospho-alpha-D-ribose 1-diphosphate (R01049, EC 2.7.6.1). Catalysed by ribose-phosphate pyrophosphokinase: NEH16_18985.
* 1-(5'-Phosphoribosyl)-5-amino-4-imidazolecarboxamide <=> 5-Amino-4-imidazolecarboxyamide. 1-(5'-Phosphoribosyl)-5-amino-4-imidazolecarboxamide + Diphosphate <=> 5-Amino-4-imidazolecarboxyamide + 5-Phospho-alpha-D-ribose 1-diphosphate (R04378, EC 2.4.2.7). Catalysed by adenine phosphoribosyltransferase: NEH16_26565.
* Adenine => Hypoxanthine. Adenine + H2O <=> Hypoxanthine + Ammonia (R01244, EC 3.5.4.2). Catalysed by adenine deaminase: NEH16_21730.
* Hypoxanthine => IMP. IMP + Diphosphate <=> Hypoxanthine + 5-Phospho-alpha-D-ribose 1-diphosphate (R01132, EC 2.4.2.8). Catalysed by hypoxanthine phosphoribosyltransferase: hpt (NEH16_17525).
* Adenine <=> Deoxyadenosine. Deoxyadenosine + Orthophosphate <=> Adenine + 2-Deoxy-D-ribose 1-phosphate (R02557, EC 2.4.2.1). Catalysed by purine-nucleoside phosphorylase: NEH16_11695.
* dAMP <=> dADP. ATP + dAMP <=> ADP + dADP (R01547, EC 2.7.4.3). Catalysed by adenylate kinase: NEH16_12585.
* dAMP <=> Deoxyadenosine. dAMP + H2O <=> Deoxyadenosine + Orthophosphate (R02088, EC 3.1.3.5). Catalysed by 5'-nucleotidase: NEH16_14655; 5'-nucleotidase: NEH16_20460.
* Deoxyadenosine => Deoxyinosine. Deoxyadenosine + H2O <=> Deoxyinosine + Ammonia (R02556, EC 3.5.4.4). Catalysed by adenosine deaminase: NEH16_08905, NEH16_11770.
* Deoxyinosine <=> Hypoxanthine. Deoxyinosine + Orthophosphate <=> Hypoxanthine + 2-Deoxy-D-ribose 1-phosphate (R02748, EC 2.4.2.1). Catalysed by purine-nucleoside phosphorylase: NEH16_11695.
* AMP <=> Adenine. AMP + Diphosphate <=> Adenine + 5-Phospho-alpha-D-ribose 1-diphosphate (R00190, EC 2.4.2.7). Catalysed by adenine phosphoribosyltransferase: NEH16_26565.
* Adenosine <=> AMP. ATP + Adenosine <=> ADP + AMP (R00185, EC 2.7.1.20). Catalysed by adenosine kinase: NEH16_23360, NEH16_32425.
* Adenosine <=> Adenine. Adenosine + Orthophosphate <=> Adenine + alpha-D-Ribose 1-phosphate (R01561, EC 2.4.2.1). Catalysed by purine-nucleoside phosphorylase: NEH16_11695; purine-nucleoside/S-methyl-5'-thioadenosine phosphorylase / adenosine deaminase: pgeF.
* Xanthine => Xanthosine 5'-phosphate. Xanthosine 5'-phosphate + Diphosphate <=> Xanthine + 5-Phospho-alpha-D-ribose 1-diphosphate (R02142, EC 2.4.2.8). Catalysed by hypoxanthine phosphoribosyltransferase: hpt.
* Xanthosine 5'-phosphate => Xanthosine. Xanthosine 5'-phosphate + H2O <=> Xanthosine + Orthophosphate (R02719, EC 3.1.3.5). Catalysed by 5'-nucleotidase: NEH16_14655; 5'-nucleotidase: NEH16_20460.
* Xanthosine <=> Xanthine. Xanthosine + Orthophosphate <=> Xanthine + alpha-D-Ribose 1-phosphate (R02297, EC 2.4.2.1). Catalysed by purine-nucleoside phosphorylase: NEH16_11695.
* Urea => HCO3- + Ammonia. Urea + 2 H2O <=> HCO3- + 2 Ammonia (R13420, EC 3.5.1.5). Catalysed by urease subunit alpha: ureC (NEH16_02615); urease subunit beta: NEH16_02620; urease subunit gamma: NEH16_02625.
* ADP => P1,P4-Bis(5'-adenosyl)tetraphosphate. ADP + ATP <=> Orthophosphate + P1,P4-Bis(5'-adenosyl)tetraphosphate (R00126, EC 2.7.7.53). Catalysed by ATP adenylyltransferase: NEH16_26485.
* ATP => 3',5'-Cyclic AMP. ATP <=> 3',5'-Cyclic AMP + Diphosphate (R00089, EC 4.6.1.1). Catalysed by adenylate cyclase: NEH16_00930.
* GMP => IMP. IMP + Ammonia + NADP+ <=> GMP + NADPH + H+ (R01134, EC 1.7.1.7). Catalysed by GMP reductase: NEH16_26795.
* Guanine => GMP. GMP + Diphosphate <=> Guanine + 5-Phospho-alpha-D-ribose 1-diphosphate (R01229, EC 2.4.2.8). Catalysed by hypoxanthine phosphoribosyltransferase: hpt.
* dGTP => dGMP. dGTP + H2O <=> dGMP + Diphosphate (R01855, EC 3.6.1.-). Catalysed by XTP/dITP diphosphohydrolase: rdgB (NEH16_20090).
* dGMP <=> Deoxyguanosine. dGMP + H2O <=> Deoxyguanosine + Orthophosphate (R01968, EC 3.1.3.5). Catalysed by 5'-nucleotidase: NEH16_14655; 5'-nucleotidase: NEH16_20460.
* N6-Succino-2-amino-2'-deoxyadenylate => dZMP. N6-Succino-2-amino-2'-deoxyadenylate <=> dZMP + Fumarate (R12851, EC 4.3.2.2). Catalysed by adenylosuccinate lyase: purB.
* dZDP => dZTP. dZDP + ATP <=> dZTP + ADP (R12853, EC 2.7.4.6). Catalysed by nucleoside-diphosphate kinase: ndk.
* Deoxyguanosine <=> Guanine. Deoxyguanosine + Orthophosphate <=> Guanine + 2-Deoxy-D-ribose 1-phosphate (R01969, EC 2.4.2.1). Catalysed by purine-nucleoside phosphorylase: NEH16_11695.
* dGTP => Deoxyguanosine. dGTP + H2O <=> Deoxyguanosine + Triphosphate (R01856, EC 3.1.5.1). Catalysed by dGTPase: NEH16_21940.
* Guanosine 3'-diphosphate 5'-triphosphate <=> Guanosine 3',5'-bis(diphosphate). Guanosine 3'-diphosphate 5'-triphosphate + H2O <=> Guanosine 3',5'-bis(diphosphate) + Orthophosphate (R03409, EC 3.6.1.11, 3.6.1.40). Catalysed by exopolyphosphatase / guanosine-5'-triphosphate,3'-diphosphate pyrophosphatase: NEH16_17765, NEH16_19170.
* GTP => 3',5'-Cyclic GMP. GTP <=> 3',5'-Cyclic GMP + Diphosphate (R00434, EC 4.6.1.1). Catalysed by adenylate cyclase: NEH16_00930.
* IDP <=> ITP. ATP + IDP <=> ADP + ITP (R00722, EC 2.7.4.6). Catalysed by nucleoside-diphosphate kinase: ndk.
* ITP => IMP. ITP + H2O <=> IMP + Diphosphate (R00720, EC 3.6.1.66). Catalysed by XTP/dITP diphosphohydrolase: rdgB.
* alpha-D-Ribose 1-phosphate <=> D-Ribose 5-phosphate (R01057, EC 5.4.2.7). Catalysed by phosphopentomutase: NEH16_30585.
* XTP => Xanthosine 5'-phosphate. XTP + H2O <=> Xanthosine 5'-phosphate + Diphosphate (R02720, EC 3.6.1.66). Catalysed by XTP/dITP diphosphohydrolase: rdgB.
* dIDP <=> dITP. ATP + dIDP <=> ADP + dITP (R03530, EC 2.7.4.6). Catalysed by nucleoside-diphosphate kinase: ndk.
* dITP => 2'-Deoxyinosine 5'-phosphate. dITP + H2O <=> 2'-Deoxyinosine 5'-phosphate + Diphosphate (R03531, EC 3.6.1.66). Catalysed by XTP/dITP diphosphohydrolase: rdgB.
* 2',3'-Cyclic AMP => 3'-AMP. 2',3'-Cyclic AMP + H2O <=> 3'-AMP (R03537, EC 3.1.4.16). Catalysed by 2',3'-cyclic-nucleotide 2'-phosphodiesterase / 3'-nucleotidase: NEH16_24145.
* 3'-AMP => Adenosine. 3'-AMP + H2O <=> Adenosine + Orthophosphate (R01562, EC 3.1.3.6). Catalysed by 2',3'-cyclic-nucleotide 2'-phosphodiesterase / 3'-nucleotidase: NEH16_24145.
* 2',3'-Cyclic GMP => Guanosine 3'-phosphate. 2',3'-Cyclic GMP + H2O <=> Guanosine 3'-phosphate (R05135, EC 3.1.4.16). Catalysed by 2',3'-cyclic-nucleotide 2'-phosphodiesterase / 3'-nucleotidase: NEH16_24145.
* Guanosine 3'-phosphate => Guanosine. Guanosine 3'-phosphate + H2O <=> Guanosine + Orthophosphate (R02148, EC 3.1.3.6). Catalysed by 2',3'-cyclic-nucleotide 2'-phosphodiesterase / 3'-nucleotidase: NEH16_24145.
* Sulfate => Adenylyl sulfate. ATP + Sulfate <=> Diphosphate + Adenylyl sulfate (R00529, EC 2.7.7.4). Catalysed by sulfate adenylyltransferase subunit 1: NEH16_05455; sulfate adenylyltransferase subunit 2: cysD (NEH16_05450).
* Adenylyl sulfate => 3'-Phosphoadenylyl sulfate. ATP + Adenylyl sulfate <=> ADP + 3'-Phosphoadenylyl sulfate (R00509, EC 2.7.1.25). Catalysed by adenylylsulfate kinase: cysC (NEH16_05445).
* Adenylyl sulfate => P1,P4-Bis(5'-adenosyl)tetraphosphate. Adenylyl sulfate + ATP <=> Sulfate + P1,P4-Bis(5'-adenosyl)tetraphosphate (R01618, EC 2.7.7.53). Catalysed by ATP adenylyltransferase: NEH16_26485.

This pathway is Purine metabolism - Streptomyces drozdowiczii.
KEGG pathway sdrz00230
Class: Metabolism > Nucleotide metabolism

Modules complete in this genome
* De novo purine biosynthesis, PRPP + glutamine => IMP (M00048)
* Adenine ribonucleotide biosynthesis, IMP => ADP,ATP (M00049)
* Deoxyribonucleotide biosynthesis, ADP/GDP/CDP/UDP => dATP/dGTP/dCTP/dUTP (M00053)
* PRPP biosynthesis, ribose-5P => PRPP (M00005)
* Adenine ribonucleotide degradation, AMP => Urate (M00958)
